Bacteriochlorophyll biosynthesis (light-independent) in Polynucleobacter kasalickyi

Class: Porphyrin-containing compound metabolism. Proteins placed by automatic annotation (unreviewed entries).

Member: ferredoxin:protochlorophyllide reductase (ATP-dependent) (EC 1.3.7.7). Genes: bchL (SAMN06296008_10486, A0A1W1Z291), bchN (SAMN06296008_10483, A0A1W1Z294), bchB (SAMN06296008_10484, A0A1W1Z2A9)
  chlorophyllide a + oxidized 2[4Fe-4S]-[ferredoxin] + 2 ADP + 2 phosphate = protochlorophyllide a + reduced 2[4Fe-4S]-[ferredoxin] + 2 ATP + 2 H2O [RHEA:28202]
Member: magnesium-protoporphyrin IX monomethyl ester (oxidative) cyclase (EC 1.14.13.81). Genes: acsF (SAMN06296008_10493, A0A1W1Z3Z4)
  Mg-protoporphyrin IX 13-monomethyl ester + 3 NADPH + 3 O2 + 2 H(+) = 3,8-divinyl protochlorophyllide a + 3 NADP(+) + 5 H2O [RHEA:33235]
